Alternate Carbon Metabolism in Salinivirga cyanobacteriivorans L21 Spi D4
Subsystem of EMBL GEMs Salinivirga cyanobacteriivorans L21 Spi D4, a genome-scale metabolic model of Salinivirga cyanobacteriivorans L21 Spi D4. It holds 54 reactions and 44 genes.
The model file names no subsystems; reactions are grouped by the subsystem or pathway that their identifiers have in BiGG, VMH, KEGG or MetaCyc, so a group may be only a fragment of its pathway.

reaction | equation | compartment | EC | gene rule | PMID
Arabinose-5-phosphate isomerase | D-Ribulose 5-phosphate <-> D-Arabinose 5-phosphate | cytosol | 5.3.1.13 | WP_057953360.1 | -
N-acetylmuramate 6-phosphate hydrolase | N-acetylmuramate 6-phosphate + H2O -> N-Acetyl-D-glucosamine 6-phosphate + D-Lactate | cytosol | 4.2.1.126 | - | -
Alcohol dehydrogenase (methanol) | Methanol + NAD+ <-> Formaldehyde + H+ + NADH | cytosol | 1.1.1.244 | WP_057953573.1 | -
Alcohol dehydrogenase (glycerol) | D-Glyceraldehyde + H+ + NADH <-> Glycerol + NAD+ | cytosol | 1.1.1.72 | WP_057953573.1 | -
Alcohol dehydrogenase (butanol) | NAD+ + Butanol <-> Butanal + H+ + NADH | cytosol | 1.1.1, 1.1.1.- | WP_057953573.1 | -
Allantoate amidohydrolase | Allantoate + 2 H+ + 2 H2O -> CO2 + 2 Ammonium + (-)-Ureidoglycolate | cytosol | 3.5.3.9 | - | -
L-fucose isomerase | D Arabinose <-> D-Ribulose | cytosol | 5.3.1.3 | WP_057952902.1 | -
Arginine deiminase | L-Arginine + H2O -> L-Citrulline + Ammonium | cytosol | 3.5.3.6 | WP_057952239.1 | -
3,5-cyclic-nucleotide phosphodiesterase | H2O + Cyclic diguanosine monophosphate -> H+ + 5-Phosphoguanylyl(3->5)guanosine | cytosol | - | WP_057951880.1 or WP_057951889.1 or WP_057952731.1 or WP_057954353.1 or WP_057954922.1 | -
Beta-fructofuranosidase | H2O + Sucrose 6-phosphate -> D-Fructose + D-Glucose 6-phosphate | cytosol | 3.2.1.26 | - | -
Hexokinase (D-fructose:ATP) | ATP + D-Fructose -> ADP + D-Fructose 6-phosphate + H+ | cytosol | 2.7.1.4 | WP_057952259.1 | -
Mannose-6-phosphate isomerase | D-Mannose 6-phosphate <-> D-Fructose 6-phosphate | cytosol | 5.3.1.8 | WP_057951804.1 or WP_057953918.1 | -
Phosphoglucomutase | D-Glucose 1-phosphate <-> D-Glucose 6-phosphate | cytosol | 5.4.2.5 | WP_057952899.1 or WP_057953400.1 or WP_057953752.1 | -
Alpha,alpha-trehalose-phosphate synthase (UDP-forming) | D-Glucose 6-phosphate + UDPglucose -> H+ + Alpha,alpha'-Trehalose 6-phosphate + UDP | cytosol | 2.4.1.15 | WP_057954399.1 | -
Trehalose-6-phosphate hydrolase | H2O + Alpha,alpha'-Trehalose 6-phosphate -> D-Glucose 6-phosphate + D-Glucose | cytosol | 3.2.1.93 | WP_057953768.1 | -
Glycerol-3-phosphate dehydrogenase (NADP) | Glycerol 3-phosphate + NADP+ <-> Dihydroxyacetone phosphate + H+ + NADPH | cytosol | 1.1.1.94 | WP_057952309.1 | -
Alkaline phosphatase | Dihydroxyacetone phosphate + H2O -> Dihydroxyacetone + Phosphate | cytosol | 3.1.3.2 | WP_057954770.1 | -
Tagatose-bisphosphate aldolase | D-Tagatose 1,6-biphosphate <-> Dihydroxyacetone phosphate + Glyceraldehyde 3-phosphate | cytosol | 4.1.2.40 | - | -
A-galactosidase (melibiose) | H2O + Melibiose -> D-Galactose + D-Glucose | cytosol | 3.2.1.22 | WP_057953764.1 | -
Galactokinase | ATP + D-Galactose <-> ADP + Alpha-D-Galactose 1-phosphate + H+ | cytosol | 2.7.1.6 | - | -
Galactitol-1-phosphate dehydrogenase | Galactitol 1-phosphate + NAD+ <-> H+ + NADH + D-Tagatose 6-phosphate | cytosol | 1.1.1.251, 1.1.1. | - | -
Phosphofructokinase | ATP + D-Tagatose 6-phosphate -> ADP + H+ + D-Tagatose 1,6-biphosphate | cytosol | 2.7.1.56 | WP_057951947.1 | -
Hexokinase (D-mannose:ATP) | ATP + D-Mannose -> ADP + H+ + D-Mannose 6-phosphate | cytosol | 2.7.1.7 | - | -
Phosphomannomutase | D-Mannose 1-phosphate <-> D-Mannose 6-phosphate | cytosol | 5.4.2.8 | WP_057951804.1 or WP_057952397.1 or WP_057953400.1 or WP_057954402.1 | -
Hydroxypyruvate reductase (NADH) | H+ + Hydroxypyruvate + NADH -> (R)-Glycerate + NAD+ | cytosol | 1.1.1.81 | WP_057953147.1 or WP_057953306.1 | -
B-galactosidase | H2O + Lactose -> D-Galactose + D-Glucose | cytosol | 3.2.1.23 | WP_081421554.1 | -
B-galactosidase | H2O + Lactose -> D-Galactose + D-Glucose | periplasm | 3.2.1.23 | WP_081421554.1 or WP_081421626.1 | -
Lactaldehyde dehydrogenase | H2O + L-Lactaldehyde + NAD+ -> 2 H+ + L-Lactate + NADH | cytosol | 1.2.1.22 | - | -
Lacaldehyde reductase (S-propane-1,2-diol forming) | H+ + L-Lactaldehyde + NADH <-> (S)-Propane-1,2-diol + NAD+ | cytosol | 1.1.1.77 | WP_057951368.1 | -
Maltodextrin glucosidase (maltoheptaose) | H2O + Maltoheptaose -> D-Glucose + Maltohexaose | cytosol | 3.2.1.20 | WP_057953764.1 or WP_057953769.1 | -
Maltodextrin glucosidase (maltohexaose) | H2O + Maltohexaose -> D-Glucose + Maltopentaose | cytosol | 3.2.1.20 | WP_057953764.1 or WP_057953769.1 | -
Maltodextrin glucosidase (maltopentaose) | H2O + Maltopentaose -> D-Glucose + Maltotetraose | cytosol | 3.2.1.74 | WP_057953764.1 or WP_057953769.1 | -
Maltodextrin glucosidase (maltotetraose) | H2O + Maltotetraose -> D-Glucose + Maltotriose | cytosol | - | WP_057953764.1 or WP_057953769.1 | -
Maltodextrin glucosidase (maltotriose) | H2O + Maltotriose -> D-Glucose + Maltose | cytosol | 3.2.1.20 | WP_057953764.1 or WP_057953769.1 | -
Maltose trehalose isomerase | Trehalose <-> Maltose | cytosol | 5.4.99.16 | WP_057952049.1 or WP_081421545.1 | -
Methylmalonyl-CoA mutase | Succinyl-CoA -> (S)-Methylmalonyl-CoA | cytosol | - | WP_057954346.1 | -
Methylmalonyl-CoA decarboxylase | H+ + (S)-Methylmalonyl-CoA -> CO2 + Propanoyl-CoA | cytosol | 4.1.1.9 | - | -
2-methylcitrate synthase | H2O + Oxaloacetate + Propanoyl-CoA -> 2-Methylcitrate + CoA + H+ | cytosol | 2.3.3.5 | WP_057953634.1 | -
2-methylcitrate dehydratase | 2-Methylcitrate -> Cis-2-Methylaconitate + H2O | cytosol | 4.2.1.79 | - | -
2-methylisocitrate dehydratase | Cis-2-Methylaconitate + H2O <-> Methylisocitrate | cytosol | 4.2.1.99 | WP_057954649.1 | -
Methylisocitrate lyase | Methylisocitrate <-> Pyruvate + Succinate | cytosol | 4.1.3.30 | - | -
Phosphate acetyltransferase | Phosphate + Propanoyl-CoA -> CoA + Propanoyl phosphate | cytosol | 2.3.1.8 | WP_057953891.1 | -
Propionate kinase | ADP + Propanoyl phosphate <-> ATP + Propionate (n-C3:0) | cytosol | 2.7.2.15 | WP_057953893.1 | -
Acetate-CoA ligase (ADP-forming) | ATP + CoA + Propionate (n-C3:0) -> ADP + Phosphate + Propanoyl-CoA | cytosol | 6.2.1.13 | - | -
Methylmalonyl-CoA epimerase | (R)-Methylmalonyl-CoA <-> (S)-Methylmalonyl-CoA | cytosol | 5.1.99.1 | WP_057954777.1 | -
Methylmalonyl-CoA mutase | Succinyl-CoA -> (R)-Methylmalonyl-CoA | cytosol | 5.4.99.2 | WP_057954346.1 or (WP_057954345.1 and WP_057954346.1) | -
Phosphopentomutase | Alpha-D-Ribose 1-phosphate <-> Alpha-D-Ribose 5-phosphate | cytosol | 5.4.2, 5.4.2.2, 5.4.2.7 | WP_057953400.1 | -
Phosphopentomutase 2 (deoxyribose) | 2-Deoxy-D-ribose 1-phosphate <-> 2-Deoxy-D-ribose 5-phosphate | cytosol | 5.4.2.7 | - | -
Deoxyribose-phosphate aldolase | 2-Deoxy-D-ribose 5-phosphate -> Acetaldehyde + Glyceraldehyde 3-phosphate | cytosol | 4.1.2.4 | WP_057953118.1 | -
Aldehyde dehydrogenase (acetaldehyde, NAD) | Acetaldehyde + H2O + NAD+ -> Acetate + 2 H+ + NADH | cytosol | 1.2.1.5 | WP_057951368.1 or WP_057954825.1 | -
UDPglucose 4-epimerase | UDPglucose <-> UDPgalactose | cytosol | 5.1.3.2 | WP_057952921.1 or WP_057953087.1 or WP_057953187.1 or WP_057953448.1 | -
3-methyl-2-oxopentanoate dehydrogenase (ferredoxin) | (S)-3-Methyl-2-oxopentanoate + CoA + Ferredoxin (oxidized form 4:2) <-> CO2 + H+ + 2-Methylbutanoyl-CoA + Ferredoxin (reduced form 4:2) | cytosol | - | - | -
Xylose isomerase | D-Xylose <-> D-Xylulose | cytosol | 5.3.1.5 | - | -
Xylulokinase | ATP + D-Xylulose -> ADP + H+ + D-Xylulose 5-phosphate | cytosol | 2.7.1.17 | - | -

Genes: WP_057953360.1, WP_057953573.1, WP_057951368.1, WP_057954825.1, WP_057954770.1, WP_057952902.1, WP_057952239.1, WP_057951880.1, WP_057951889.1, WP_057952731.1, WP_057954353.1, WP_057954922.1, WP_057953118.1, WP_057952309.1, WP_057953764.1, WP_057952259.1, WP_057953147.1, WP_057953306.1, WP_081421554.1, WP_081421626.1, WP_057951804.1, WP_057953918.1, WP_057953634.1, WP_057954649.1, WP_057953769.1, WP_057954777.1, WP_057954346.1, WP_057954345.1, WP_057952049.1, WP_081421545.1, WP_057951947.1, WP_057952899.1, WP_057953400.1, WP_057953752.1, WP_057952397.1, WP_057954402.1, WP_057953893.1, WP_057953891.1, WP_057953768.1, WP_057954399.1, WP_057952921.1, WP_057953087.1, WP_057953187.1, WP_057953448.1